Organism: Leuconostoc kimchii IMSNU 11154, genome GCF_000092505.1 (Bacilli); 7 of 12 orthologous groups of one pathway present.

- MenF, Isochorismate synthase (COG1169; EC 5.4.4.2): LKI_RS01390 (WP_013102342.1, 398 aa)
- MenD, 2-succinyl-5-enolpyruvyl-6-hydroxy-3-cyclohexene-1-carboxylate synthase (COG1165; EC 2.2.1.9): LKI_RS01385 (WP_013102341.1, 540 aa)
- MenH, 2-succinyl-6-hydroxy-2,4-cyclohexadiene-1-carboxylate synthase (COG0596; EC 4.2.99.20): LKI_RS01010 (WP_013102259.1, 276 aa), LKI_RS01380 (WP_013102340.1, 271 aa), LKI_RS03250 (WP_013102726.1, 262 aa), LKI_RS04400 (WP_013102963.1, 262 aa)
- MenE/FadK, O-succinylbenzoic acid-CoA ligase (COG0318; EC 6.2.1.26): LKI_RS06260 (WP_013103312.1, 481 aa)
- MenB, 1,4-dihydroxy-2-naphthoyl-CoA synthase (COG0447; EC 4.1.3.36): LKI_RS03325 (WP_013102737.1, 277 aa)
- MenA, 1,4-dihydroxy-2-naphthoate polyprenyltransferase (COG1575; EC 2.5.1.74): LKI_RS07845 (WP_013103607.1, 295 aa)
- MtnN, Futalosine hydrolase (COG0775; EC 3.2.2.26): LKI_RS09435 (WP_013103922.1, 224 aa)
Not found in this genome: MenC (COG1441), FadM (COG0824), MqnA (COG1427), Add (COG1816), MqnD (COG2107)

Pathway or system: Menaquinone biosynthesis.
